Organism: Neorhizobium galegae bv. orientalis str. HAMBI 540. Proteins placed by automatic annotation (unreviewed entries).

Sub-pathway: CDP-diacylglycerol from sn-glycerol 3-phosphate
Step 3 of 3: phosphatidate cytidylyltransferase (EC 2.7.7.41). Genes: RG540_CH15830 (A0A068SRP6)
  a 1,2-diacyl-sn-glycero-3-phosphate + CTP + H(+) = a CDP-1,2-diacyl-sn-glycerol + diphosphate [RHEA:16229]

Pathway: CDP-diacylglycerol biosynthesis (phospholipid metabolism) in Neorhizobium galegae bv. orientalis str. HAMBI 540.
